Pathway: Two-component system - Desulfobaculum bizertense
KEGG pathway pbiz02020
Organism: Desulfobaculum bizertense (Prokaryotes > Bacteria > Thermodesulfobacteriota > Desulfobaculum)
Genes are placed on KEGG's reference pathway by orthology. The organism may not use every step.
Class: Environmental Information Processing > Signal transduction

Two-component signal transduction systems enable bacteria to sense, respond, and adapt to changes in their environment or in their intracellular state. Each two-component system consists of a sensor protein-histidine kinase (HK) and a response regulator (RR). In the prototypical two-component pathway, the sensor HK phosphorylates its own conserved His residue in response to a signal(s) in the environment. Subsequently, the phosphoryl group of HK is transferred onto a specific Asp residue on the RR. The activated RR can then effect changes in cellular physiology, often by regulating gene expression. Two-component pathways thus often enable cells to sense and respond to stimuli by inducing changes in transcription.

Interactions and regulation (reference wiring, genes placed by orthology):
Orthophosphate is linked to LWC08_12995 [phoR] (relation type not given).
LWC08_12995 [phoR] activates LWC08_12990 [phoB] by phosphorylation.
LWC08_12990 [phoB] induces expression of LWC08_07455 [ALP].
Nitrogen is linked to LWC08_07290 [ntrY] (relation type not given).
LWC08_07290 [ntrY] activates LWC08_07280 [ntrX] by phosphorylation.
LWC08_07280 [ntrX] induces expression of LWC08_00560 [nifA].
The complex of LWC08_02460 [cheA]/LWC08_03150 [cheA]/LWC08_07550 [cheA] + LWC08_01135 [mcp] group (LWC08_01135 [mcp], LWC08_03675 [mcp], LWC08_06235 [mcp], LWC08_08335 [mcp], LWC08_08775 [mcp], LWC08_10385 [mcp], LWC08_11060 [mcp], LWC08_11190 [mcp], LWC08_12330 [mcp], LWC08_13755 [mcp], LWC08_13760 [mcp], LWC08_13820 [mcp]) + LWC08_15090 [cheW] group (LWC08_15090 [cheW], LWC08_00165 [cheW], LWC08_04275 [cheW], LWC08_07560 [cheW]) activates LWC08_00800 [cheY]/LWC08_05885 [cheY]/LWC08_07555 [cheY], LWC08_03160 [cheB]/LWC08_07580 [cheB] and LWC08_05920 [cheV]/LWC08_09960 [cheV] by phosphorylation.
LWC08_03160 [cheB]/LWC08_07580 [cheB] inhibits LWC08_01135 [mcp] group by demethylation.
LWC08_03155 [cheR]/LWC08_07570 [cheR] activates LWC08_01135 [mcp] group by methylation.
flgM inhibits LWC08_05880 [fliA].

Genes:
LWC08_12995: ATP-binding protein [K07636; EC 2.7.13.3]
LWC08_12990: response regulator [K07657]
LWC08_07455: alkaline phosphatase [K01077; EC 3.1.3.1]
LWC08_12975: phosphate ABC transporter substrate-binding protein [K02040]
LWC08_02640: DegQ family serine endoprotease [K04771; EC 3.4.21.107]
LWC08_01750: efflux RND transporter periplasmic adaptor subunit [K07798]
LWC08_01745: efflux RND transporter permease subunit [K07787]
LWC08_14570: flagellin [K02406]
LWC08_08405: flagellin [K02406]
LWC08_09465: flagellin [K02406]
LWC08_05880: FliA/WhiG family RNA polymerase sigma factor [K02405]
LWC08_06390: motility protein A [K02556]
LWC08_09520: MotA/TolQ/ExbB proton channel family protein [K02556]
LWC08_11465: MotA/TolQ/ExbB proton channel family protein [K02556]
LWC08_15075: chromosomal replication initiator protein DnaA [K02313]
LWC08_00150: chromosomal replication initiator protein DnaA [K02313]
LWC08_11715: AAA family ATPase [K02313]
LWC08_01845: 2-hydroxycarboxylate transporter family protein [K11616]
csrA (LWC08_05585): carbon storage regulator CsrA [K03563]
LWC08_00275: hypothetical protein [K00990; EC 2.7.7.59]
LWC08_11905: glutamine synthetase family protein [K01915; EC 6.3.1.2]
LWC08_07290: ATP-binding protein [K13598; EC 2.7.13.3]
LWC08_07280: sigma-54 dependent transcriptional regulator [K13599]
LWC08_00560: sigma 54-interacting transcriptional regulator [K02584]
LWC08_13565: periplasmic heavy metal sensor [K07803]
rpoN (LWC08_04080): RNA polymerase factor sigma-54 [K03092]
LWC08_08615: response regulator [K11384]
LWC08_03155: chemotaxis protein CheR [K00575; EC 2.1.1.80]
LWC08_07570: protein-glutamate O-methyltransferase CheR [K00575; EC 2.1.1.80]
LWC08_01135: methyl-accepting chemotaxis protein [K03406]
LWC08_03675: methyl-accepting chemotaxis protein [K03406]
LWC08_06235: Cache 3/Cache 2 fusion domain-containing protein [K03406]
LWC08_08335: methyl-accepting chemotaxis protein [K03406]
LWC08_08775: methyl-accepting chemotaxis protein [K03406]
LWC08_10385: methyl-accepting chemotaxis protein [K03406]
LWC08_11060: methyl-accepting chemotaxis protein [K03406]
LWC08_11190: methyl-accepting chemotaxis protein [K03406]
LWC08_12330: methyl-accepting chemotaxis protein [K03406]
LWC08_13755: methyl-accepting chemotaxis protein [K03406]
LWC08_13760: methyl-accepting chemotaxis protein [K03406]
LWC08_13820: methyl-accepting chemotaxis protein [K03406]
LWC08_15090: chemotaxis protein CheW [K03408]
LWC08_00165: chemotaxis protein CheW [K03408]
LWC08_04275: chemotaxis protein CheW [K03408]
LWC08_07560: chemotaxis protein CheW [K03408]
LWC08_02460: chemotaxis protein CheW [K03407; EC 2.7.13.3]
LWC08_03150: chemotaxis protein CheA [K03407; EC 2.7.13.3]
LWC08_07550: chemotaxis protein CheA [K03407; EC 2.7.13.3]
LWC08_00800: response regulator [K03413]
LWC08_05885: chemotaxis response regulator CheY [K03413]
LWC08_07555: response regulator [K03413]
LWC08_03160: chemotaxis response regulator protein-glutamate methylesterase [K03412; EC 3.1.1.61, 3.5.1.44]
LWC08_07580: chemotaxis response regulator protein-glutamate methylesterase [K03412; EC 3.1.1.61, 3.5.1.44]
LWC08_05920: chemotaxis protein [K03415]
LWC08_09960: chemotaxis protein [K03415]
LWC08_06260: TRAP transporter large permease [K11690]
LWC08_10660: TRAP transporter large permease [K11690]
LWC08_05705: sigma-54 dependent transcriptional regulator [K10941]
LWC08_12750: sigma 54-interacting transcriptional regulator [K10941]
LWC08_13765: c-type cytochrome [K08738]
LWC08_11080: cytochrome ubiquinol oxidase subunit I [K00425; EC 7.1.1.7]
cydB (LWC08_11085): cytochrome d ubiquinol oxidase subunit II [K00426; EC 7.1.1.7]
LWC08_13360: TolC family protein [K12340]
flgM (LWC08_05575): flagellar biosynthesis anti-sigma factor FlgM [K02398]
flgM (LWC08_09440): flagellar biosynthesis anti-sigma factor FlgM [K02398]

Compounds on the reference map, across all species:
Oxygen; Orthophosphate; L-Glutamate; D-Glucose; Manganese; Oxaloacetate; Zinc cation; Succinate; L-Aspartate; L-Glutamine; Copper; Nitrite; D-Glucose 6-phosphate; Fumarate; (S)-Malate; Citrate; Acetoacetate; CO; Potassium cation; Nitrate; Hydrogen; Nickel; Magnesium cation; Ubiquinone; Nitric oxide; L-Noradrenaline; Nitrogen; L-Adrenaline; Menaquinone; L-Fucose; Trimethylamine N-oxide; Bacitracin; Tetrathionate; (3R)-3-Hydroxydodecanoyl-[acyl-carrier protein]; 2-Demethylmenaquinone; Fe-enterobactin; Vancomycin; Lead; Polymyxin B; N-(3-(S)-Hydroxybutyryl)homoserine lactone; 3-Hydroxy-palmitic acid methyl ester; Ramoplanin A2; Colistin sulfate; Fe3+; AI-2; 3',5'-Cyclic diGMP; CAI-1; 12-Methyltetradecanoic acid; cis-11-Methyl-2-dodecenoic acid; AIP-1; CSP; AIP-2; AIP-3; AIP-4; AgrD1 peptide

Related pathways:
Oxidative phosphorylation; Peptidoglycan biosynthesis; Nitrogen metabolism; Bacterial chemotaxis; Flagellar assembly; Bacterial secretion system
